Organism: Pistricoccus aurantiacus CBA4606, genome GCF_007954585.1 (Gammaproteobacteria); 10 of 10 orthologous groups of one pathway present.

- PyrB, Asparta (COG0540; Hte carbamoyltransferase, catalytic subunit): FGL86_RS04485 (WP_147183471.1, 335 aa)
- PyrC, Dihydroorotase (COG0418; EC 3.5.2.3): FGL86_RS12925 (WP_147184928.1, 346 aa)
- AllB, Dihydroorotase (COG0044; EC 3.5.2.3): FGL86_RS04495 (WP_147183473.1, 425 aa)
- PyrD, Dihydroorotate dehydrogenase (COG0167; EC 1.3.5.2): FGL86_RS10415 (WP_147184501.1, 342 aa)
- PyrE, Orotate phosphoribosyltransferase (COG0461; EC 2.4.2.10): FGL86_RS03895 (WP_147186075.1, 218 aa)
- PyrF, Orotidine-5'-phosphate decarboxylase (COG0284; EC 4.1.1.23): FGL86_RS12125 (WP_147184792.1, 232 aa)
- Adk, Adenylate kinase (COG0563; EC 2.7.4.3): FGL86_RS08040 (WP_147184083.1, 218 aa)
- PyrH, Uridylate kinase (COG0528; EC 2.7.4.22): FGL86_RS06645 (WP_246131750.1, 266 aa)
- Ndk, Nucleoside diphosphate kinase (COG0105; EC 2.7.4.6): FGL86_RS01060 (WP_147182861.1, 142 aa)
- PyrG, CTP synthase (UTP-ammonia lyase) (COG0504; EC 6.3.4.2): FGL86_RS01980 (WP_147183028.1, 551 aa)

Pathway or system: Pyrimidine biosynthesis.
